Urea degradation in Thalassovita mangrovi

Class: Nitrogen metabolism. Proteins placed by automatic annotation (unreviewed entries).

Sub-pathway: CO(2) and NH(3) from urea (urease route)
Step 1 of 1: urease (EC 3.5.1.5). Genes: ureC (GR167_09985, A0A6L8LHX4), ureB (GR167_09990, A0A6L8LHZ7), ureA (GR167_09995, A0A6L8LR39)
  urea + 2 H2O + H(+) = hydrogencarbonate + 2 NH4(+) [RHEA:20557]
